A KEGG organism pathway
Organism: Sphingopyxis terrae subsp. terrae (Prokaryotes > Bacteria > Alphaproteobacteria > Sphingopyxis)
The steps and any description are KEGG's general ones. This genome's genes are matched to them by orthology.

## Genes
- AOA14_09735: flagellar hook-basal body protein FliE [K02408]
- AOA14_09730: flagellar M-ring protein FliF [K02409]
- AOA14_09725: ABC transporter [K02410]
- AOA14_09720: flagellar biosynthetic protein [K02411]
- fliI (AOA14_09715): flagellar protein export ATPase FliI [K02412; EC 7.4.2.8]
- AOA14_09705: hypothetical protein [K02414]
- AOA14_09700: flagellar basal body-associated protein FliL [K02415]
- AOA14_09695: hypothetical protein [K02416]
- AOA14_09690: flagellar motor switch protein FliN [K02417]
- AOA14_09685: flagellar biogenesis protein FliO [K02418]
- AOA14_09680: flagellar biosynthesis protein flip [K02419]
- AOA14_09675: flagellar biosynthetic protein FliQ [K02420]
- AOA14_09670: flagellar biosynthetic protein FliR [K02421]
- AOA14_09560: flagellar biosynthesis protein FlhA [K02400]
- AOA14_09665: flagellar biosynthesis protein FlhB [K02401]
- AOA14_09580: flagellar protein [K02386]
- flgB (AOA14_09585): flagellar biosynthesis protein FlgB [K02387]
- AOA14_09590: flagellar basal-body rod protein FlgC [K02388]
- AOA14_09595: flagellar hook capping protein [K02389]
- AOA14_09600: flagellar biosynthesis protein FlgG [K02390]
- AOA14_09605: flagellar biosynthesis protein FlgF [K02391]
- flgG (AOA14_09610): flagellar basal-body rod protein FlgG [K02392]
- AOA14_09615: flagellar biosynthesis protein FlgH [K02393]
- AOA14_09620: flagellar biosynthesis protein FlgI [K02394]
- AOA14_09625: peptidoglycan hydrolase [K02395]
- AOA14_09630: flagellar hook-associated protein [K02396]
- AOA14_09635: flagellin-like protein [K02397]
- AOA14_09740: flagellin [K02406]
- AOA14_09660: flagellar hook-associated 2-like protein [K02407]
- AOA14_09655: flagellar protein FliS [K02422]
- AOA14_09640: flagellar motor stator protein MotA [K02556]
- AOA14_09645: flagellar motor protein MotB [K02557]
- AOA14_09575: hypothetical protein [K02398]
- AOA14_12690: RNA polymerase subunit sigma [K03086]
- AOA14_09650: Fis family transcriptional regulator [K10941]
- AOA14_07025: RNA polymerase sigma-54 factor [K03092]
- AOA14_09555: RNA polymerase subunit sigma-70 [K02405]

This pathway is Flagellar assembly - Sphingopyxis terrae subsp. terrae.
KEGG pathway ster02040
Class: Cellular Processes > Cell motility
